# Lipid metabolism > lipid transport > plastidial lipid import

Organism: Chondrus crispus
Source: MapMan bin assignment (Mercator4 X4, Ensembl Plants 39)

Lipid metabolism > lipid transport > plastidial lipid import > TGD lipid importer complex (3):
- ycf22 (conserved hypothetical plastid protein)
- CHC_T00007676001 (hypothetical protein)
- ycf63 (conserved hypothetical plastid protein)

Identifier: 5.8.1
Parent bin: Lipid metabolism > lipid transport
Child terms with annotated genes: Lipid metabolism > lipid transport > plastidial lipid import > TGD lipid importer complex (3)
